Organism: Phyllostachys edulis
Source: MapMan bin assignment (PLAZA 5.0)

Genes assigned to this bin (2):
- PH02Gene45334
- PH02Gene46397

MapMan bin: RNA processing > mRNA silencing > miRNA pathway > DCL1-HYL1 miRNA biogenesis complex > component TOUGH
Identifier: 16.9.2.1.4
Parent bin: RNA processing > mRNA silencing > miRNA pathway > DCL1-HYL1 miRNA biogenesis complex
